Aminoacyl-tRNA biosynthesis - Metabacillus dongyingensis
KEGG pathway mdg00970
Organism: Metabacillus dongyingensis (Prokaryotes > Bacteria > Bacilli > Metabacillus)
Projected from a reference pathway through KEGG orthologs, so not all of it need apply to this organism.
Class: Genetic Information Processing > Translation

Reactions:
- L-Tyrosine => L-Tyrosyl-tRNA(Tyr). ATP + L-Tyrosine + tRNA(Tyr) <=> AMP + Diphosphate + L-Tyrosyl-tRNA(Tyr) (R02918, EC 6.1.1.1). Catalysed by tyrosyl-tRNA synthetase: tyrS (K8L98_19360).
- L-Alanine => L-Alanyl-tRNA. ATP + L-Alanine + tRNA(Ala) <=> AMP + Diphosphate + L-Alanyl-tRNA (R03038, EC 6.1.1.7). Catalysed by alanyl-tRNA synthetase: K8L98_13810, alaS (K8L98_18210).
- L-Arginine => L-Arginyl-tRNA(Arg). ATP + L-Arginine + tRNA(Arg) <=> AMP + Diphosphate + L-Arginyl-tRNA(Arg) (R03646, EC 6.1.1.19). Catalysed by arginyl-tRNA synthetase: argS (K8L98_14015), argS (K8L98_23990).
- L-Asparagine => L-Asparaginyl-tRNA(Asn). ATP + L-Asparagine + tRNA(Asn) <=> AMP + Diphosphate + L-Asparaginyl-tRNA(Asn) (R03648, EC 6.1.1.22). Catalysed by asparaginyl-tRNA synthetase: asnS (K8L98_16285).
- L-Asparaginyl-tRNA(Asn) => L-Aspartyl-tRNA(Asn). L-Asparaginyl-tRNA(Asn) + L-Glutamate + Orthophosphate + ADP <=> L-Aspartyl-tRNA(Asn) + L-Glutamine + ATP + H2O (R04212, EC 6.3.5.6). Catalysed by aspartyl-tRNA(Asn)/glutamyl-tRNA(Gln) amidotransferase subunit A: gatA (K8L98_01945); aspartyl-tRNA(Asn)/glutamyl-tRNA(Gln) amidotransferase subunit B: gatB (K8L98_01950); aspartyl-tRNA(Asn)/glutamyl-tRNA(Gln) amidotransferase subunit C: gatC (K8L98_01940).
- L-Cysteine => L-Cysteinyl-tRNA(Cys). ATP + L-Cysteine + tRNA(Cys) <=> AMP + Diphosphate + L-Cysteinyl-tRNA(Cys) (R03650, EC 6.1.1.16). Catalysed by cysteinyl-tRNA synthetase: cysS (K8L98_00640).
- L-Glutamate => L-Glutamyl-tRNA(Gln). ATP + L-Glutamate + tRNA(Gln) <=> AMP + Diphosphate + L-Glutamyl-tRNA(Gln) (R03651, EC 6.1.1.24). Catalysed by nondiscriminating glutamyl-tRNA synthetase: gltX (K8L98_00630).
- L-Glutamine => Glutaminyl-tRNA. ATP + L-Glutamine + tRNA(Gln) <=> AMP + Diphosphate + Glutaminyl-tRNA (R03652, EC 6.1.1.18). Catalysed by glutaminyl-tRNA synthetase: K8L98_02675.
- Glutaminyl-tRNA => L-Glutamyl-tRNA(Gln). Glutaminyl-tRNA + L-Glutamate + Orthophosphate + ADP <=> L-Glutamyl-tRNA(Gln) + L-Glutamine + ATP + H2O (R03905, EC 6.3.5.7). Catalysed by aspartyl-tRNA(Asn)/glutamyl-tRNA(Gln) amidotransferase subunit A: gatA; aspartyl-tRNA(Asn)/glutamyl-tRNA(Gln) amidotransferase subunit B: gatB; aspartyl-tRNA(Asn)/glutamyl-tRNA(Gln) amidotransferase subunit C: gatC.
- Glycine => Glycyl-tRNA(Gly). ATP + Glycine + tRNA(Gly) <=> AMP + Diphosphate + Glycyl-tRNA(Gly) (R03654, EC 6.1.1.14). Catalysed by glycyl-tRNA synthetase alpha chain: glyQ (K8L98_17850); glycyl-tRNA synthetase beta chain: glyS (K8L98_17845).
- L-Histidine => L-Histidyl-tRNA(His). ATP + L-Histidine + tRNA(His) <=> AMP + Diphosphate + L-Histidyl-tRNA(His) (R03655, EC 6.1.1.21). Catalysed by histidyl-tRNA synthetase: hisS (K8L98_18280).
- L-Isoleucine => L-Isoleucyl-tRNA(Ile). ATP + L-Isoleucine + tRNA(Ile) <=> AMP + Diphosphate + L-Isoleucyl-tRNA(Ile) (R03656, EC 6.1.1.5). Catalysed by isoleucyl-tRNA synthetase: ileS (K8L98_10590).
- L-Leucine => L-Leucyl-tRNA. ATP + L-Leucine + tRNA(Leu) <=> AMP + Diphosphate + L-Leucyl-tRNA (R03657, EC 6.1.1.4). Catalysed by leucyl-tRNA synthetase: leuS (K8L98_19585).
- L-Lysine => L-Lysyl-tRNA. ATP + L-Lysine + tRNA(Lys) <=> AMP + Diphosphate + L-Lysyl-tRNA (R03658, EC 6.1.1.6). Catalysed by lysyl-tRNA synthetase, class II: lysS (K8L98_00505).
- L-Methionine => L-Methionyl-tRNA. ATP + L-Methionine + tRNA(Met) <=> AMP + Diphosphate + L-Methionyl-tRNA (R03659, EC 6.1.1.10). Catalysed by methionyl-tRNA synthetase: metG (K8L98_00275).
- L-Methionyl-tRNA + 10-Formyltetrahydrofolate <=> Tetrahydrofolate + N-Formylmethionyl-tRNA (R03940, EC 2.1.2.9). Catalysed by methionyl-tRNA formyltransferase: fmt (K8L98_10745).
- L-Phenylalanine => L-Phenylalanyl-tRNA(Phe). ATP + L-Phenylalanine + tRNA(Phe) <=> AMP + Diphosphate + L-Phenylalanyl-tRNA(Phe) (R03660, EC 6.1.1.20). Catalysed by phenylalanyl-tRNA synthetase alpha chain: pheS (K8L98_18840); phenylalanyl-tRNA synthetase beta chain: pheT (K8L98_18835).
- L-Proline => L-Prolyl-tRNA(Pro). ATP + L-Proline + tRNA(Pro) <=> AMP + Diphosphate + L-Prolyl-tRNA(Pro) (R03661, EC 6.1.1.15). Catalysed by prolyl-tRNA synthetase: K8L98_11175.
- L-Serine => L-Seryl-tRNA(Ser). ATP + L-Serine + tRNA(Ser) <=> AMP + Diphosphate + L-Seryl-tRNA(Ser) (R03662, EC 6.1.1.11). Catalysed by seryl-tRNA synthetase: serS (K8L98_00105).
- L-Threonine => L-Threonyl-tRNA(Thr). ATP + L-Threonine + tRNA(Thr) <=> AMP + Diphosphate + L-Threonyl-tRNA(Thr) (R03663, EC 6.1.1.3). Catalysed by threonyl-tRNA synthetase: thrS (K8L98_15675), thrS (K8L98_18895).
- L-Tryptophan => L-Tryptophanyl-tRNA(Trp). ATP + L-Tryptophan + tRNA(Trp) <=> AMP + Diphosphate + L-Tryptophanyl-tRNA(Trp) (R03664, EC 6.1.1.2). Catalysed by tryptophanyl-tRNA synthetase: trpS (K8L98_05870).
- L-Valine => L-Valyl-tRNA(Val). ATP + L-Valine + tRNA(Val) <=> AMP + Diphosphate + L-Valyl-tRNA(Val) (R03665, EC 6.1.1.9). Catalysed by valyl-tRNA synthetase: K8L98_18545.
- L-Aspartate => L-Aspartyl-tRNA(Asp). tRNA(Asp) + L-Aspartate + ATP <=> L-Aspartyl-tRNA(Asp) + Diphosphate + AMP (R05577, EC 6.1.1.12). Catalysed by aspartyl-tRNA synthetase: aspS (K8L98_18275).
- L-Glutamate => L-Glutamyl-tRNA(Glu). tRNA(Glu) + L-Glutamate + ATP <=> L-Glutamyl-tRNA(Glu) + Diphosphate + AMP (R05578, EC 6.1.1.24). Catalysed by nondiscriminating glutamyl-tRNA synthetase: gltX.
- L-Serine => L-Seryl-tRNA(Sec). ATP + L-Serine + tRNA(Sec) <=> AMP + Diphosphate + L-Seryl-tRNA(Sec) (R08218, EC 6.1.1.11). Catalysed by seryl-tRNA synthetase: serS.
- L-Seryl-tRNA(Sec) => L-Selenocysteinyl-tRNA(Sec). L-Seryl-tRNA(Sec) + Selenophosphoric acid <=> L-Selenocysteinyl-tRNA(Sec) + Orthophosphate (R08219, EC 2.9.1.1). Catalysed by L-seryl-tRNA(Ser) seleniumtransferase: K8L98_02320.

Other genes on the map:
- K8L98_00065: tRNA-Ala [K14218]
- K8L98_00200: tRNA-Ala [K14218]
- K8L98_00565: tRNA-Ala [K14218]
- K8L98_01035: tRNA-Ala [K14218]
- K8L98_20060: tRNA-Ala [K14218]
- K8L98_20180: tRNA-Ala [K14218]
- K8L98_00555: tRNA-Arg [K14219]
- K8L98_01470: tRNA-Arg [K14219]
- K8L98_20070: tRNA-Arg [K14219]
- K8L98_22670: tRNA-Arg [K14219]
- K8L98_18685: tRNA-Arg [K14219]
- K8L98_00990: tRNA-Asn [K14220]
- K8L98_01425: tRNA-Asn [K14220]
- K8L98_03560: tRNA-Asn [K14220]
- K8L98_20010: tRNA-Asn [K14220]
- K8L98_01445: tRNA-Asp [K14221]
- K8L98_01505: tRNA-Asp [K14221]
- K8L98_03585: tRNA-Asp [K14221]
- K8L98_20035: tRNA-Asp [K14221]
- K8L98_03625: tRNA-Cys [K14222]
- K8L98_01020: tRNA-Gln [K14223]
- K8L98_01450: tRNA-Gln [K14223]
- K8L98_03615: tRNA-Gln [K14223]
- K8L98_17555: tRNA-Gln [K14223]
- K8L98_00410: tRNA-Glu [K14224]
- K8L98_01000: tRNA-Glu [K14224]
- K8L98_01435: tRNA-Glu [K14224]
- K8L98_03570: tRNA-Glu [K14224]
- K8L98_20000: tRNA-Glu [K14224]
- K8L98_00545: tRNA-Gly [K14225]
- K8L98_01030: tRNA-Gly [K14225]
- K8L98_03620: tRNA-Gly [K14225]
- K8L98_20080: tRNA-Gly [K14225]
- K8L98_01480: tRNA-Gly [K14225]
- K8L98_03705: tRNA-Gly [K14225]
- K8L98_20020: tRNA-Gly [K14225]
- K8L98_03610: tRNA-His [K14226]
- K8L98_20025: tRNA-His [K14226]
- K8L98_00060: tRNA-Ile [K14227]
- K8L98_00195: tRNA-Ile [K14227]
- K8L98_20015: tRNA-Ile [K14227]
- K8L98_00550: tRNA-Leu [K14228]
- K8L98_03630: tRNA-Leu [K14228]
- K8L98_20075: tRNA-Leu [K14228]
- K8L98_01460: tRNA-Leu [K14228]
- K8L98_03635: tRNA-Leu [K14228]
- K8L98_01465: tRNA-Leu [K14228]
- K8L98_00540: tRNA-Leu [K14228]
- K8L98_20085: tRNA-Leu [K14228]
- K8L98_00535: tRNA-Lys [K14229]
- K8L98_01025: tRNA-Lys [K14229]
- K8L98_01455: tRNA-Lys [K14229]
- K8L98_20090: tRNA-Lys [K14229]
- K8L98_01500: tRNA-Met [K14230]
- K8L98_03580: tRNA-Met [K14230]
- K8L98_20040: tRNA-Met [K14230]
- K8L98_00405: tRNA-Met [K14230]
- K8L98_20050: tRNA-Ile [K14230]
- K8L98_20055: tRNA-Met [K14230]
- K8L98_03590: tRNA-Phe [K14231]
- K8L98_20030: tRNA-Phe [K14231]
- K8L98_24725: tRNA-Phe [K14231]
- K8L98_00560: tRNA-Pro [K14232]
- K8L98_01475: tRNA-Pro [K14232]
- K8L98_20065: tRNA-Pro [K14232]
- K8L98_00110: tRNA-Ser [K14233]
- K8L98_20045: tRNA-Ser [K14233]
- K8L98_01430: tRNA-Ser [K14233]
- K8L98_20005: tRNA-Ser [K14233]
- K8L98_03565: tRNA-Ser [K14233]
- K8L98_00530: tRNA-Thr [K14234]
- K8L98_01010: tRNA-Thr [K14234]
- K8L98_03595: tRNA-Thr [K14234]
- K8L98_20095: tRNA-Thr [K14234]
- K8L98_00995: tRNA-Thr [K14234]
- K8L98_03605: tRNA-Trp [K14235]
- K8L98_01015: tRNA-Tyr [K14236]
- K8L98_03600: tRNA-Tyr [K14236]
- K8L98_06845: tRNA-Val [K14237]
- K8L98_00525: tRNA-Val [K14237]
- K8L98_01005: tRNA-Val [K14237]
- K8L98_01440: tRNA-Val [K14237]
- K8L98_03575: tRNA-Val [K14237]
- K8L98_20100: tRNA-Val [K14237]
